Glycerol degradation via glycerol kinase pathway in Nanchangia anserum

Class: Polyol metabolism. Proteins placed by automatic annotation (unreviewed entries).

Sub-pathway: sn-glycerol 3-phosphate from glycerol
Step 1 of 1: glycerol kinase (EC 2.7.1.30). Genes: glpK (H8R10_07245, A0A8I0G8U7)
  glycerol + ATP = sn-glycerol 3-phosphate + ADP + H(+) [RHEA:21644]
